Lipoprotein biosynthesis (signal peptide cleavage) in Streptomyces antnestii

Class: Protein modification. Proteins placed by automatic annotation (unreviewed entries).

Other members. Genes: lspA (EOT10_38305, A0A437P0A0)
